L-methionine biosynthesis via salvage pathway in Bdellovibrio bacteriovorus HD100

Class: Amino-acid biosynthesis. Proteins placed by automatic annotation (unreviewed entries).

Other members. Genes: pfs (Bd2653, Q6MJW3)
